Vitamin B6 metabolism in Leclercia adecarboxylata ATCC 23216 NBRC 102595
Subsystem of AGORA2 Leclercia adecarboxylata ATCC 23216 NBRC 102595, a genome-scale metabolic model of Leclercia adecarboxylata ATCC 23216 NBRC 102595, version 2.01. It holds 13 reactions and 12 genes.
Reactions are grouped by the subsystem they have in other AGORA2 strains.

1. Erythrose 4-phosphate dehydrogenase, EC 1.2.1.72
   D-Erythrose 4-phosphate + Water + Nicotinamide adenine dinucleotide <=> 4-Phospho-D-erythronate + 2 proton + Nicotinamide adenine dinucleotide - reduced  (cytoplasm)
   Genes: GLAD_RS21865 or GLAD_RS02515 or GLAD_RS15095

2. Erythronate 4-phosphate (4per) dehydrogenase, EC 1.1.1.290
   4-Phospho-D-erythronate + Nicotinamide adenine dinucleotide <=> proton + Nicotinamide adenine dinucleotide - reduced + 2-Oxo-3-hydroxy-4-phosphobutanoate  (cytoplasm)
   Genes: GLAD_RS17610

3. O-Phospho-4-hydroxy-L-threonine:2-oxoglutarate aminotransferase, EC 2.6.1.52
   L-glutamate + 2-Oxo-3-hydroxy-4-phosphobutanoate <=> 2-Oxoglutarate + O-Phospho-4-hydroxy-L-threonine  (cytoplasm)
   Genes: GLAD_RS03930

4. 4-Hydroxy-L-threonine synthase, EC 4.2.3.1
   Water + O-Phospho-4-hydroxy-L-threonine => 4-Hydroxy-L-threonine + hydrogenphosphate  (cytoplasm)
   Genes: GLAD_RS07970

5. NAD-dependent threonine 4-phosphate dehydrogenase, EC 1.1.1.262
   Nicotinamide adenine dinucleotide + O-Phospho-4-hydroxy-L-threonine <=> 2-Amino-3-oxo-4-phosphonooxybutyrate + proton + Nicotinamide adenine dinucleotide - reduced  (cytoplasm)
   Genes: GLAD_RS00870 or GLAD_RS07795

6. pyridoxine 5-phosphate synthase, EC 2.6.99.2
   3-Amino-2-oxopropyl phosphate + 1-deoxy-D-xylulose 5-phosphate => 2 Water + proton + Pyridoxine 5-phosphate + hydrogenphosphate  (cytoplasm)
   Genes: GLAD_RS16770

7. Pyridoxine 5-Phosphate Oxidase, EC 1.4.3.5
   O2 + Pyridoxine 5-phosphate => Hydrogen peroxide + Pyridoxal 5-phosphate  (cytoplasm)
   Genes: GLAD_RS01855

8. pyridoxine 5-phosphate oxidase (anaerboic, EC 1.4.3.5
   Nicotinamide adenine dinucleotide + Pyridoxine 5-phosphate => proton + Nicotinamide adenine dinucleotide - reduced + Pyridoxal 5-phosphate  (cytoplasm)

9. Pyridoxine biosynthesis glutamine amidotransferase, EC 2.4.2.-
   Glyceraldehyde 3-phosphate + L-glutamine + D-ribulose 5-phosphate(2-) => L-glutamate + 3 Water + proton + hydrogenphosphate + Pyridoxal 5-phosphate  (cytoplasm)

10. Pyridoxamine Kinase, EC 2.7.1.35
   ATP + Pyridoxamine => ADP + proton + Pyridoxamine 5-phosphate  (cytoplasm)
   Genes: GLAD_RS01845 or GLAD_RS17285

11. Pyridoxamine 5-Phosphate Oxidase, EC 1.4.3.5
   Water + O2 + Pyridoxamine 5-phosphate => Hydrogen peroxide + Ammonium + Pyridoxal 5-phosphate  (cytoplasm)
   Genes: GLAD_RS01855

12. Pyridoxal Kinase, EC 2.7.1.35
   ATP + Pyridoxal => ADP + proton + Pyridoxal 5-phosphate  (cytoplasm)
   Genes: GLAD_RS01845 or GLAD_RS17285

13. Pyridoxine Kinase, EC 2.7.1.35
   ATP + Pyridoxine => ADP + proton + Pyridoxine 5-phosphate  (cytoplasm)
   Genes: GLAD_RS17285 or GLAD_RS01845